One subsystem of AGORA2 Nevskia ramosa DSM 11499, a genome-scale metabolic model of Nevskia ramosa DSM 11499, version 2.01: 221 reactions and 29 genes (part 1 of 2).
Reactions are grouped by the subsystem they have in other AGORA2 strains.

- 14-methyl-hexa-decanoyl-ACP + CoA ⇌ acyl carrier protein + fa12coa,Anteiso-C17:0 CoA Anteisoheptadecanoyl-CoA in the cytoplasm. 14-methyl-hexa-decanoyl-ACP[acyl-carrier-protein] transferase (EC 2.3.1.180), encoded by g.207204.CDS.1008. MetaNetX MNXR53361.
- 2-methylbutanoyl-CoA(4-) + acyl carrier protein ⇌ 2-methylbutanoyl-ACP,2-methylbutyryl-ACP + CoA in the cytoplasm. 2-methylbutanoyl-CoA[acyl-carrier-protein] transferase (EC 2.3.1.180), encoded by g.207204.CDS.1008. MetaNetX MNXR53357.
- 12-methyl-tetra-decanoyl-ACP + CoA ⇌ acyl carrier protein + fa4coa,Anteiso-C15:0 CoA Anteisopentadecanoyl-CoA in the cytoplasm. 12-methyl-tetra-decanoyl-ACP[acyl-carrier-protein] transferase (EC 2.3.1.180), encoded by g.207204.CDS.1008. MetaNetX MNXR53360.
- acyl carrier protein + isobutyryl-CoA(4-) ⇌ 2-methylpropionyl-ACP,isobutyryl-ACP + CoA in the cytoplasm. 2-methylpropionyl-CoA[acyl-carrier-protein] transferase (EC 2.3.1.180), encoded by g.207204.CDS.1008. MetaNetX MNXR53359.
- 14-methyl-pentadecanoyl-ACP + CoA ⇌ acyl carrier protein + fa6coa,Iso-C16:0 CoA Isohexadecanoyl-CoA in the cytoplasm. 14-methyl-pentadecanoyl-ACP[acyl-carrier-protein] transferase (EC 2.3.1.180), encoded by g.207204.CDS.1008. MetaNetX MNXR53365.
- 15-methyl-hexa-decanoyl-ACP + CoA ⇌ acyl carrier protein + fa11coa, Iso-C17:0 CoA Isoheptadecanoyl-CoA in the cytoplasm. 15-methyl-hexa-decanoyl-ACP[acyl-carrier-protein] transferase (EC 2.3.1.180), encoded by g.207204.CDS.1008. MetaNetX MNXR53363.
- 13-methyl-tetra-decanoyl-ACP + CoA ⇌ acyl carrier protein + fa3coa,Iso-C15:0 CoA Isopentadecanoyl-CoA in the cytoplasm. 13-methyl-tetra-decanoyl-ACP[acyl-carrier-protein] transferase (EC 2.3.1.180), encoded by g.207204.CDS.1008. MetaNetX MNXR53362.
- 12-methyl-tridecanoyl-ACP + CoA ⇌ acyl carrier protein + fa1coa,Iso-C14:0 CoA Isotetradecanoyl-CoA in the cytoplasm. 12-methyl-tridecanoyl-ACP[acyl-carrier-protein] transferase (EC 2.3.1.180), encoded by g.207204.CDS.1008. MetaNetX MNXR53364.
- acyl carrier protein + Isovaleryl-CoA ⇌ 3-methylbutanoyl-ACP,isovaleryl-ACP + CoA in the cytoplasm. 3-methylbutanoyl-CoA[acyl-carrier-protein] transferase (EC 2.3.1.180), encoded by g.207204.CDS.1008. MetaNetX MNXR53358.
- CoA + Palmitoyl-ACP (n-C16:0ACP) ⇌ acyl carrier protein + Palmitoyl-CoA (n-C16:0CoA) in the cytoplasm. hexadecanoyl-ACP[acyl-carrier-protein] transferase (EC 2.3.1.180), encoded by g.207204.CDS.1008. MetaNetX MNXR78083.
- CoA + Octadecanoyl-ACP (n-C18:0ACP) ⇌ acyl carrier protein + Stearoyl-CoA (n-C18:0CoA) in the cytoplasm. stearyl-ACP[acyl-carrier-protein] transferase (EC 2.3.1.180), encoded by g.207204.CDS.1008. MetaNetX MNXR53368.
- CoA + Myristoyl-ACP (n-C14:0ACP) ⇌ acyl carrier protein + Tetradecanoyl-CoA (n-C14:0CoA) in the cytoplasm. tetradecanoyl-ACP[acyl-carrier-protein] transferase (EC 2.3.1.180), encoded by g.207204.CDS.1008. MetaNetX MNXR53366.
- 1-tetradecanoyl-sn-glycerol 3-phosphate + Tetradecanoyl-CoA (n-C14:0CoA) → CoA + 1,2-ditetradecanoyl-sn-glycerol 3-phosphate in the cytoplasm. myristoyl-1-acylglycerol-3-phosphate O-acyltransferase (EC 2.3.1.51), encoded by g.207204.CDS.2653 or g.207204.CDS.3684 or g.207204.CDS.2194 or g.207204.CDS.374. MetaNetX MNXR94333.
- CTP + H+ + 1,2-ditetradecanoyl-sn-glycerol 3-phosphate → CDP-1,2-ditetradecanoylglycerol + Diphosphate in the cytoplasm. CDP-diacylglycerol synthetase (n-C14:0) (EC 2.7.7.41), encoded by g.207204.CDS.553. MetaNetX MNXR82152.
- CDP-1,2-ditetradecanoylglycerol + Glycerol 3-phosphate → CMP + H+ + Phosphatidylglycerophosphate (ditetradecanoyl, n-C14:0) in the cytoplasm. Phosphatidylglycerol synthase (n-C14:0) (EC 2.7.8.5), encoded by g.207204.CDS.879. MetaNetX MNXR69693.
- H2O + Phosphatidylglycerophosphate (ditetradecanoyl, n-C14:0) → Phosphatidylglycerol (ditetradecanoyl, n-C14:0) + phosphate in the cytoplasm. phosphatidylglycerol phosphate phosphatase (n-C14:0) (EC 3.1.3.27), encoded by g.207204.CDS.2368. MetaNetX MNXR94243.
- 2 Phosphatidylglycerol (ditetradecanoyl, n-C14:0) ⇌ cardiolipin (tetratetradecanoyl, n-C14:0) + Glycerol in the cytoplasm. myristoyl-cardiolipin synthase (EC 2.7.8.-), encoded by g.207204.CDS.1882 or g.207204.CDS.3313. MetaNetX MNXR94338.
- 2 Phosphatidylglycerol (dihexadecanoyl, n-C16:0) ⇌ cardiolipin (tetrahexadecanoyl, n-C16:0) + Glycerol in the cytoplasm. palmitoyl-cardiolipin synthase (EC 2.7.8.-), encoded by g.207204.CDS.1882 or g.207204.CDS.3313. MetaNetX MNXR80553.
- 2 Phosphatidylglycerol (dioctadecanoyl, n-C18:0) ⇌ cardiolipin (tetraoctadecanoyl, n-C18:0) + Glycerol in the cytoplasm. stearoyl-cardiolipin synthase (EC 2.7.8.-), encoded by g.207204.CDS.1882 or g.207204.CDS.3313. MetaNetX MNXR80555.
- 2 Phosphatidylglycerol (12-methyl-tetradecanoyl, anteiso-C15) ⇌ cardiolipin (12-methyl-tetradecanoyl, anteiso-C15) + Glycerol in the cytoplasm. anteisopentadecanoyl-cardiolipin synthase (EC 2.7.8.-), encoded by g.207204.CDS.3313 or g.207204.CDS.1882. MetaNetX MNXR80560.
- 2 Phosphatidylglycerol (14-methyl-hexadecanoyl, anteiso-C17) ⇌ cardiolipin (14-methyl-hexadecanoyl, anteiso-C17) + Glycerol in the cytoplasm. anteisoheptadecanoyl-cardiolipin synthase (EC 2.7.8.-), encoded by g.207204.CDS.1882 or g.207204.CDS.3313. MetaNetX MNXR80557.
- 2 Phosphatidylglycerol (12-methyltridecanoyl, iso-C14) ⇌ cardiolipin (12-methyl-tridecanoyl, iso-C14) + Glycerol in the cytoplasm. isotetradecanoyl-cardiolipin synthase (EC 2.7.8.-), encoded by g.207204.CDS.1882 or g.207204.CDS.3313. MetaNetX MNXR80558.
- 2 Phosphatidylglycerol (13-methyltetradecanoyl, iso-C15) ⇌ cardiolipin (13-methyl-tetradecanoyl, iso-C15) + Glycerol in the cytoplasm. isopentadecanoyl-cardiolipin synthase (EC 2.7.8.-), encoded by g.207204.CDS.3313 or g.207204.CDS.1882. MetaNetX MNXR80559.
- 2 Phosphatidylglycerol (14-methylpentadecanoyl, iso-C16) ⇌ cardiolipin (14-methyl-pentadecanoyl, iso-C16) + Glycerol in the cytoplasm. isohexadecanoyl-cardiolipin synthase (EC 2.7.8.-), encoded by g.207204.CDS.1882 or g.207204.CDS.3313. MetaNetX MNXR80561.
- 2 Phosphatidylglycerol (15-methyl-hexadecanoyl, iso-C17) ⇌ cardiolipin (15-methyl-hexadecanoyl, iso-C17) + Glycerol in the cytoplasm. isoheptadecanoyl-cardiolipin synthase (EC 2.7.8.-), encoded by g.207204.CDS.3313 or g.207204.CDS.1882. MetaNetX MNXR80556.
- ATP + Glycerol → ADP + Glycerol 3-phosphate + H+ in the cytoplasm. Glycerol Kinase (EC 2.7.1.30), encoded by g.207204.CDS.2490. Rhea 21647; KEGG R00847; MetaNetX MNXR100348.
- Dodecanoyl-ACP (n-C12:0ACP) + Glycerol 3-phosphate → 1-acyl-sn-glycerol 3-phosphate(2-) + acyl carrier protein in the cytoplasm. glycerol-3-phosphate acyltransferase (C12:0) (EC 2.3.1.15), encoded by g.207204.CDS.1847 or g.207204.CDS.384 or (g.207204.CDS.2953 and g.207204.CDS.3765). MetaNetX MNXR55513.
- 1-acyl-sn-glycerol 3-phosphate(2-) + Dodecanoyl-ACP (n-C12:0ACP) → acyl carrier protein + 1,2-didodecanoyl-sn-glycerol 3-phosphate in the cytoplasm. 1-tetradecanoyl-sn-glycerol 3-phosphate O-acyltransferase (n-C12:0) (EC 2.3.1.51), encoded by g.207204.CDS.2194 or g.207204.CDS.374 or g.207204.CDS.2653 or g.207204.CDS.3684. MetaNetX MNXR68311.
- CTP + H+ + 1,2-didodecanoyl-sn-glycerol 3-phosphate → CDP-1,2-didodecanoylglycerol + Diphosphate in the cytoplasm. CDP-diacylglycerol synthetase (n-C12:0) (EC 2.7.7.41), encoded by g.207204.CDS.553. MetaNetX MNXR68647.
- CDP-1,2-didodecanoylglycerol + Glycerol 3-phosphate → CMP + H+ + Phosphatidylglycerophosphate (didodecanoyl, n-C12:0) in the cytoplasm. Phosphatidylglycerol synthase (n-C12:0) (EC 2.7.8.5), encoded by g.207204.CDS.879. MetaNetX MNXR69692.
- H2O + Phosphatidylglycerophosphate (didodecanoyl, n-C12:0) → Phosphatidylglycerol (didodecanoyl, n-C12:0) + phosphate in the cytoplasm. phosphatidylglycerol phosphate phosphatase (n-C14:0) (EC 3.1.3.27), encoded by g.207204.CDS.2368. MetaNetX MNXR69680.
- H2O + Phosphatidylglycerol (didodecanoyl, n-C12:0) → 2-Acyl-sn-glycero-3-phosphoglycerol (n-C12:0) + laurate + H+ in the cytoplasm. Phospholipase A1 (phosphatidylglycerol, n-C12:0) (EC 3.1.1.32), encoded by g.207204.CDS.2255. MetaNetX MNXR94249.
- 2-Acyl-sn-glycero-3-phosphoglycerol (n-C12:0) + H2O → laurate + Glycerophosphoglycerol + H+ in the cytoplasm. Lysophospholipase L2 (2-acylglycerophosphoglycerol, n-C12:0) (EC 3.1.1.5), encoded by g.207204.CDS.196 or g.207204.CDS.202. MetaNetX MNXR94221.
- Glycerophosphoglycerol + H2O → Glycerol 3-phosphate + Glycerol + H+ in the cytoplasm. Glycerophosphodiester phosphodiesterase (Glycerophosphoglycerol) (EC 3.1.4.46), encoded by g.207204.CDS.3339 or g.207204.CDS.3384 or g.207204.CDS.1878. MetaNetX MNXR69183.
- Glycerol 3-phosphate + Myristoyl-ACP (n-C14:0ACP) → 1-tetradecanoyl-sn-glycerol 3-phosphate + acyl carrier protein in the cytoplasm. glycerol-3-phosphate acyltransferase (C14:0) (EC 2.3.1.15), encoded by g.207204.CDS.1847 or g.207204.CDS.384 or (g.207204.CDS.3765 and g.207204.CDS.2953). MetaNetX MNXR69065.
- 1-tetradecanoyl-sn-glycerol 3-phosphate + Myristoyl-ACP (n-C14:0ACP) → acyl carrier protein + 1,2-ditetradecanoyl-sn-glycerol 3-phosphate in the cytoplasm. 1-tetradecanoyl-sn-glycerol 3-phosphate O-acyltransferase (n-C14:0) (EC 2.3.1.51), encoded by g.207204.CDS.374 or g.207204.CDS.2194 or g.207204.CDS.3684 or g.207204.CDS.2653. MetaNetX MNXR81582.
- H2O + 1,2-ditetradecanoyl-sn-glycerol 3-phosphate → 2-tetradecanoyl-sn-glycerol 3-phosphate + tetradecanoate (n-C14:0) in the cytoplasm. Phospholipase A1 (phosphatidate, n-C14:0) (EC 3.1.1.32), encoded by g.207204.CDS.2255. MetaNetX MNXR83914.
- 2-tetradecanoyl-sn-glycerol 3-phosphate + H2O → Glycerol 3-phosphate + 2 H+ + tetradecanoate (n-C14:0) in the cytoplasm. Lysophospholipase L2 (2-acylglycerophosphotidate, n-C14:0) (EC 3.1.1.5), encoded by g.207204.CDS.202 or g.207204.CDS.196. MetaNetX MNXR69348.
- Glycerol 3-phosphate + cis-tetradec-7-enoyl-[acyl-carrier protein] (n-C14:1) → 1-tetradec-7-enoyl-sn-glycerol 3-phosphate + acyl carrier protein in the cytoplasm. glycerol-3-phosphate acyltransferase (C14:1) (EC 2.3.1.15), encoded by g.207204.CDS.1847 or g.207204.CDS.384 or (g.207204.CDS.2953 and g.207204.CDS.3765). MetaNetX MNXR69066.
- 1-tetradec-7-enoyl-sn-glycerol 3-phosphate + cis-tetradec-7-enoyl-[acyl-carrier protein] (n-C14:1) → acyl carrier protein + 1,2-ditetradec-7-enoyl-sn-glycerol 3-phosphate in the cytoplasm. 1-tetradec-7-enoyl-sn-glycerol 3-phosphate O-acyltransferase (n-C14:1) (EC 2.3.1.51), encoded by g.207204.CDS.2194 or g.207204.CDS.374 or g.207204.CDS.2653 or g.207204.CDS.3684. MetaNetX MNXR68313.
- CTP + H+ + 1,2-ditetradec-7-enoyl-sn-glycerol 3-phosphate → CDP-1,2-ditetradec-7-enoylglycerol + Diphosphate in the cytoplasm. CDP-diacylglycerol synthetase (n-C14:1) (EC 2.7.7.41), encoded by g.207204.CDS.553. MetaNetX MNXR68649.
- CDP-1,2-ditetradec-7-enoylglycerol + Glycerol 3-phosphate → CMP + H+ + Phosphatidylglycerophosphate (ditetradec-7-enoyl, n-C14:1) in the cytoplasm. Phosphatidylglycerol synthase (n-C14:1) (EC 2.7.8.5), encoded by g.207204.CDS.879. MetaNetX MNXR69694.
- H2O + Phosphatidylglycerophosphate (ditetradec-7-enoyl, n-C14:1) → Phosphatidylglycerol (ditetradec-7-enoyl, n-C14:1) + phosphate in the cytoplasm. phosphatidylglycerol phosphate phosphatase (n-C14:1) (EC 3.1.3.27), encoded by g.207204.CDS.2368. MetaNetX MNXR94244.
- H2O + Phosphatidylglycerol (ditetradec-7-enoyl, n-C14:1) → 2-Acyl-sn-glycero-3-phosphoglycerol (n-C14:1) + H+ + tetradecenoate (n-C14:1) in the cytoplasm. Phospholipase A1 (phosphatidylglycerol, n-C14:1) (EC 3.1.1.32), encoded by g.207204.CDS.2255. MetaNetX MNXR94251.
- 2-Acyl-sn-glycero-3-phosphoglycerol (n-C14:1) + H2O → Glycerophosphoglycerol + H+ + tetradecenoate (n-C14:1) in the cytoplasm. Lysophospholipase L2 (2-acylglycerophosphoglycerol, n-C14:1) (EC 3.1.1.5), encoded by g.207204.CDS.202 or g.207204.CDS.196. MetaNetX MNXR94223.
- H2O + Phosphatidylglycerol (ditetradec-7-enoyl, n-C14:1) → 1-Acyl-sn-glycero-3-phosphoglycerol (n-C14:1) + H+ + tetradecenoate (n-C14:1) in the cytoplasm. Phospholipase A2 (phosphatidylglycerol, n-C14:1) (EC 3.1.1.4), encoded by g.207204.CDS.2255. MetaNetX MNXR94262.
- 1-Acyl-sn-glycero-3-phosphoglycerol (n-C14:1) + H2O → Glycerophosphoglycerol + H+ + tetradecenoate (n-C14:1) in the cytoplasm. Lysophospholipase L1 (2-acylglycerophosphoglycerol, n-C14:1) (EC 3.1.1.5), encoded by g.207204.CDS.202 or g.207204.CDS.196. MetaNetX MNXR94199.
- CDP-1,2-ditetradec-7-enoylglycerol + L-serine → CMP + H+ + phosphatidylserine (ditetradec-7-enoyl, n-C14:1) in the cytoplasm. Phosphatidylserine syntase (n-C14:1) (EC 2.7.8.8), encoded by g.207204.CDS.686. MetaNetX MNXR69814.
- H+ + phosphatidylserine (ditetradec-7-enoyl, n-C14:1) → CO2 + phosphatidylethanolamine (ditetradec-7-enoyl, n-C14:1) in the cytoplasm. Phosphatidylserine decarboxylase (n-C14:1) (EC 4.1.1.65), encoded by g.207204.CDS.729. MetaNetX MNXR94266.
- H2O + phosphatidylethanolamine (ditetradec-7-enoyl, n-C14:1) → 2-Acyl-sn-glycero-3-phosphoethanolamine (n-C14:1) + H+ + tetradecenoate (n-C14:1) in the cytoplasm. Phospholipase A1 (phosphatidylethanolamine, n-C14:1) (EC 3.1.1.32), encoded by g.207204.CDS.2255. MetaNetX MNXR94246.
- 2-Acyl-sn-glycero-3-phosphoethanolamine (n-C14:1) + H2O → sn-Glycero-3-phosphoethanolamine + H+ + tetradecenoate (n-C14:1) in the cytoplasm. Lysophospholipase L2 (2-acylglycerophosphoethanolamine, n-C14:1) (EC 3.1.1.5), encoded by g.207204.CDS.202 or g.207204.CDS.196. MetaNetX MNXR94218.
- sn-Glycero-3-phosphoethanolamine + H2O → Ethanolamine + Glycerol 3-phosphate + H+ in the cytoplasm. Glycerophosphodiester phosphodiesterase (Glycerophosphoethanolamine) (EC 3.1.4.46), encoded by g.207204.CDS.3339 or g.207204.CDS.3384 or g.207204.CDS.1878. MetaNetX MNXR2803.
- Glycerol 3-phosphate + Palmitoyl-ACP (n-C16:0ACP) → 1-hexadecanoyl-sn-glycerol 3-phosphate + acyl carrier protein in the cytoplasm. glycerol-3-phosphate acyltransferase (C16:0) (EC 2.3.1.15), encoded by g.207204.CDS.384 or g.207204.CDS.1847 or (g.207204.CDS.3765 and g.207204.CDS.2953). MetaNetX MNXR69067.
- 1-hexadecanoyl-sn-glycerol 3-phosphate + Palmitoyl-CoA (n-C16:0CoA) → CoA + 1,2-dihexadecanoyl-sn-glycerol 3-phosphate in the cytoplasm. palmitoyl-1-acylglycerol-3-phosphate O-acyltransferase (EC 2.3.1.51), encoded by g.207204.CDS.3684 or g.207204.CDS.2653 or g.207204.CDS.374 or g.207204.CDS.2194. MetaNetX MNXR94332.
- CTP + H+ + 1,2-dihexadecanoyl-sn-glycerol 3-phosphate → CDP-1,2-dihexadecanoylglycerol + Diphosphate in the cytoplasm. CDP-diacylglycerol synthetase (n-C16:0) (EC 2.7.7.41), encoded by g.207204.CDS.553. MetaNetX MNXR82153.
- CDP-1,2-dihexadecanoylglycerol + Glycerol 3-phosphate → CMP + H+ + Phosphatidylglycerophosphate (dihexadecanoyl, n-C16:0) in the cytoplasm. Phosphatidylglycerol synthase (n-C16:0) (EC 2.7.8.5), encoded by g.207204.CDS.879. MetaNetX MNXR69695.
- H2O + Phosphatidylglycerophosphate (dihexadecanoyl, n-C16:0) → Phosphatidylglycerol (dihexadecanoyl, n-C16:0) + phosphate in the cytoplasm. phosphatidylglycerol phosphate phosphatase (n-C16:0) (EC 3.1.3.27), encoded by g.207204.CDS.2368. MetaNetX MNXR69683.
- H2O + Phosphatidylglycerol (dihexadecanoyl, n-C16:0) → 2-Acyl-sn-glycero-3-phosphoglycerol (n-C16:0) + H+ + Hexadecanoate (n-C16:0) in the cytoplasm. Phospholipase A1 (phosphatidylglycerol, n-C16:0) (EC 3.1.1.32), encoded by g.207204.CDS.2255. MetaNetX MNXR94252.
- 2-Acyl-sn-glycero-3-phosphoglycerol (n-C16:0) + H2O → Glycerophosphoglycerol + H+ + Hexadecanoate (n-C16:0) in the cytoplasm. Lysophospholipase L2 (2-acylglycerophosphoglycerol, n-C16:0) (EC 3.1.1.5), encoded by g.207204.CDS.196 or g.207204.CDS.202. MetaNetX MNXR94224.
- H2O + Phosphatidylglycerol (dihexadecanoyl, n-C16:0) → 1-Acyl-sn-glycero-3-phosphoglycerol (n-C16:0) + H+ + Hexadecanoate (n-C16:0) in the cytoplasm. Phospholipase A2 (phosphatidylglycerol, n-C16:0) (EC 3.1.1.4), encoded by g.207204.CDS.2255. MetaNetX MNXR94263.
- 1-Acyl-sn-glycero-3-phosphoglycerol (n-C16:0) + H2O → Glycerophosphoglycerol + H+ + Hexadecanoate (n-C16:0) in the cytoplasm. Lysophospholipase L1 (2-acylglycerophosphoglycerol, n-C16:0) (EC 3.1.1.5), encoded by g.207204.CDS.196 or g.207204.CDS.202. MetaNetX MNXR94200.
- CDP-1,2-dihexadecanoylglycerol + L-serine → CMP + H+ + phosphatidylserine (dihexadecanoyl, n-C16:0) in the cytoplasm. Phosphatidylserine syntase (n-C16:0) (EC 2.7.8.8), encoded by g.207204.CDS.686. MetaNetX MNXR69815.
- H+ + phosphatidylserine (dihexadecanoyl, n-C16:0) → CO2 + phosphatidylethanolamine (dihexadecanoyl, n-C16:0) in the cytoplasm. Phosphatidylserine decarboxylase (n-C16:0) (EC 4.1.1.65), encoded by g.207204.CDS.729. MetaNetX MNXR69804.
- H2O + phosphatidylethanolamine (dihexadecanoyl, n-C16:0) → 2-Acyl-sn-glycero-3-phosphoethanolamine (n-C16:0) + H+ + Hexadecanoate (n-C16:0) in the cytoplasm. Phospholipase A1 (phosphatidylethanolamine, n-C16:0) (EC 3.1.1.32), encoded by g.207204.CDS.2255. MetaNetX MNXR69731.
- 2-Acyl-sn-glycero-3-phosphoethanolamine (n-C16:0) + H2O → sn-Glycero-3-phosphoethanolamine + H+ + Hexadecanoate (n-C16:0) in the cytoplasm. Lysophospholipase L2 (2-acylglycerophosphoethanolamine, n-C16:0) (EC 3.1.1.5), encoded by g.207204.CDS.196 or g.207204.CDS.202. MetaNetX MNXR69370.
- H2O + phosphatidylethanolamine (dihexadecanoyl, n-C16:0) → 1-Acyl-sn-glycero-3-phosphoethanolamine (n-C16:0) + H+ + Hexadecanoate (n-C16:0) in the cytoplasm. Phospholipase A2 (phosphatidylethanolamine, n-C16:0) (EC 3.1.1.4), encoded by g.207204.CDS.2255. MetaNetX MNXR94258.
- 1-Acyl-sn-glycero-3-phosphoethanolamine (n-C16:0) + H2O → sn-Glycero-3-phosphoethanolamine + H+ + Hexadecanoate (n-C16:0) in the cytoplasm. Lysophospholipase L1 (2-acylglycerophosphoethanolamine, n-C16:0) (EC 3.1.1.5), encoded by g.207204.CDS.196 or g.207204.CDS.202. MetaNetX MNXR3279.
- H2O + 1,2-dihexadecanoyl-sn-glycerol 3-phosphate → 2-hexadecanoyl-sn-glycerol 3-phosphate + Hexadecanoate (n-C16:0) in the cytoplasm. Phospholipase A1 (phosphatidate, n-C16:0) (EC 3.1.1.32), encoded by g.207204.CDS.2255. MetaNetX MNXR83915.
- 2-hexadecanoyl-sn-glycerol 3-phosphate + H2O → Glycerol 3-phosphate + 2 H+ + Hexadecanoate (n-C16:0) in the cytoplasm. Lysophospholipase L2 (2-acylglycerophosphotidate, n-C16:0) (EC 3.1.1.5), encoded by g.207204.CDS.196 or g.207204.CDS.202. MetaNetX MNXR83224.
- Glycerol 3-phosphate + cis-hexadec-9-enoyl-[acyl-carrier protein] (n-C16:1) → 1-hexadec-9-enoyl-sn-glycerol 3-phosphate + acyl carrier protein in the cytoplasm. glycerol-3-phosphate acyltransferase (C16:1) (EC 2.3.1.15), encoded by g.207204.CDS.1847 or g.207204.CDS.384 or (g.207204.CDS.3765 and g.207204.CDS.2953). MetaNetX MNXR82925.
- 1-hexadec-9-enoyl-sn-glycerol 3-phosphate + cis-hexadec-9-enoyl-[acyl-carrier protein] (n-C16:1) → acyl carrier protein + 1,2-dihexadec-9-enoyl-sn-glycerol 3-phosphate in the cytoplasm. 1-hexadec-7-enoyl-sn-glycerol 3-phosphate O-acyltransferase (n-C16:1) (EC 2.3.1.51), encoded by g.207204.CDS.374 or g.207204.CDS.2194 or g.207204.CDS.3684 or g.207204.CDS.2653. MetaNetX MNXR81585.
- CTP + H+ + 1,2-dihexadec-9-enoyl-sn-glycerol 3-phosphate → CDP-1,2-dihexadec-9-enoylglycerol + Diphosphate in the cytoplasm. CDP-diacylglycerol synthetase (n-C16:1) (EC 2.7.7.41), encoded by g.207204.CDS.553. MetaNetX MNXR68652.
- CDP-1,2-dihexadec-9-enoylglycerol + Glycerol 3-phosphate → CMP + H+ + Phosphatidylglycerophosphate (dihexadec-9-enoyl, n-C16:1) in the cytoplasm. Phosphatidylglycerol synthase (n-C16:1) (EC 2.7.8.5), encoded by g.207204.CDS.879. MetaNetX MNXR69697.
- H2O + Phosphatidylglycerophosphate (dihexadec-9-enoyl, n-C16:1) → Phosphatidylglycerol (dihexadec-9-enoyl, n-C16:1) + phosphate in the cytoplasm. phosphatidylglycerol phosphate phosphatase (n-C16:1) (EC 3.1.3.27), encoded by g.207204.CDS.2368. MetaNetX MNXR69685.
- H2O + Phosphatidylglycerol (dihexadec-9-enoyl, n-C16:1) → 2-Acyl-sn-glycero-3-phosphoglycerol (n-C16:1) + H+ + Hexadecenoate (n-C16:1) in the cytoplasm. Phospholipase A1 (phosphatidylglycerol, n-C16:1) (EC 3.1.1.32), encoded by g.207204.CDS.2255. MetaNetX MNXR94253.
- 2-Acyl-sn-glycero-3-phosphoglycerol (n-C16:1) + H2O → Glycerophosphoglycerol + H+ + Hexadecenoate (n-C16:1) in the cytoplasm. Lysophospholipase L2 (2-acylglycerophosphoglycerol, n-C16:1) (EC 3.1.1.5), encoded by g.207204.CDS.196 or g.207204.CDS.202. MetaNetX MNXR94225.
- H2O + Phosphatidylglycerol (dihexadec-9-enoyl, n-C16:1) → 1-Acyl-sn-glycero-3-phosphoglycerol (n-C16:1) + H+ + Hexadecenoate (n-C16:1) in the cytoplasm. Phospholipase A2 (phosphatidylglycerol, n-C16:1) (EC 3.1.1.4), encoded by g.207204.CDS.2255. MetaNetX MNXR94264.
- 1-Acyl-sn-glycero-3-phosphoglycerol (n-C16:1) + H2O → Glycerophosphoglycerol + H+ + Hexadecenoate (n-C16:1) in the cytoplasm. Lysophospholipase L1 (2-acylglycerophosphoglycerol, n-C16:1) (EC 3.1.1.5), encoded by g.207204.CDS.202 or g.207204.CDS.196. MetaNetX MNXR94201.
- CDP-1,2-dihexadec-9-enoylglycerol + L-serine → CMP + H+ + phosphatidylserine (dihexadec-9-enoyl, n-C16:1) in the cytoplasm. Phosphatidylserine syntase (n-C16:1) (EC 2.7.8.8), encoded by g.207204.CDS.686. MetaNetX MNXR69816.
- H+ + phosphatidylserine (dihexadec-9-enoyl, n-C16:1) → CO2 + phosphatidylethanolamine (dihexadec-9enoyl, n-C16:1) in the cytoplasm. Phosphatidylserine decarboxylase (n-C16:1) (EC 4.1.1.65), encoded by g.207204.CDS.729. MetaNetX MNXR84036.
- H2O + phosphatidylethanolamine (dihexadec-9enoyl, n-C16:1) → 2-Acyl-sn-glycero-3-phosphoethanolamine (n-C16:1) + H+ + Hexadecenoate (n-C16:1) in the cytoplasm. Phospholipase A1 (phosphatidylethanolamine, n-C16:1) (EC 3.1.1.32), encoded by g.207204.CDS.2255. MetaNetX MNXR94247.
- 2-Acyl-sn-glycero-3-phosphoethanolamine (n-C16:1) + H2O → sn-Glycero-3-phosphoethanolamine + H+ + Hexadecenoate (n-C16:1) in the cytoplasm. Lysophospholipase L2 (2-acylglycerophosphoethanolamine, n-C16:1) (EC 3.1.1.5), encoded by g.207204.CDS.202 or g.207204.CDS.196. MetaNetX MNXR94219.
- H2O + phosphatidylethanolamine (dihexadec-9enoyl, n-C16:1) → 1-Acyl-sn-glycero-3-phosphoethanolamine (n-C16:1) + H+ + Hexadecenoate (n-C16:1) in the cytoplasm. Phospholipase A2 (phosphatidylethanolamine, n-C16:1) (EC 3.1.1.4), encoded by g.207204.CDS.2255. MetaNetX MNXR94259.
- 1-Acyl-sn-glycero-3-phosphoethanolamine (n-C16:1) + H2O → sn-Glycero-3-phosphoethanolamine + H+ + Hexadecenoate (n-C16:1) in the cytoplasm. Lysophospholipase L1 (2-acylglycerophosphoethanolamine, n-C16:1) (EC 3.1.1.5), encoded by g.207204.CDS.202 or g.207204.CDS.196. MetaNetX MNXR94196.
- H2O + 1,2-dihexadec-9-enoyl-sn-glycerol 3-phosphate → 2-hexadec-9-enoyl-sn-glycerol 3-phosphate + Hexadecenoate (n-C16:1) in the cytoplasm. Phospholipase A1 (phosphatidate, n-C16:1) (EC 3.1.1.32), encoded by g.207204.CDS.2255. MetaNetX MNXR80400.
- 2-hexadec-9-enoyl-sn-glycerol 3-phosphate + H2O → Glycerol 3-phosphate + 2 H+ + Hexadecenoate (n-C16:1) in the cytoplasm. Lysophospholipase L2 (2-acylglycerophosphotidate, n-C16:1) (EC 3.1.1.5), encoded by g.207204.CDS.202 or g.207204.CDS.196. MetaNetX MNXR80385.
- Glycerol 3-phosphate + Octadecanoyl-ACP (n-C18:0ACP) → 1-octadecanoyl-sn-glycerol 3-phosphate + acyl carrier protein in the cytoplasm. glycerol-3-phosphate acyltransferase (C18:0) (EC 2.3.1.15), encoded by g.207204.CDS.384 or g.207204.CDS.1847 or (g.207204.CDS.3765 and g.207204.CDS.2953). MetaNetX MNXR82926.
- 1-octadecanoyl-sn-glycerol 3-phosphate + Stearoyl-CoA (n-C18:0CoA) → CoA + 1,2-dioctadecanoyl-sn-glycerol 3-phosphate in the cytoplasm. stearoyl-1-acylglycerol-3-phosphate O-acyltransferase (EC 2.3.1.51), encoded by g.207204.CDS.3684 or g.207204.CDS.2653 or g.207204.CDS.374 or g.207204.CDS.2194. MetaNetX MNXR94334.
- CTP + H+ + 1,2-dioctadecanoyl-sn-glycerol 3-phosphate → CDP-1,2-dioctadecanoylglycerol + Diphosphate in the cytoplasm. CDP-diacylglycerol synthetase (n-C18:0) (EC 2.7.7.41), encoded by g.207204.CDS.553. MetaNetX MNXR82154.
- CDP-1,2-dioctadecanoylglycerol + Glycerol 3-phosphate → CMP + H+ + Phosphatidylglycerophosphate (dioctadecanoyl, n-C18:0) in the cytoplasm. Phosphatidylglycerol synthase (n-C18:0) (EC 2.7.8.5), encoded by g.207204.CDS.879. MetaNetX MNXR69698.
- H2O + Phosphatidylglycerophosphate (dioctadecanoyl, n-C18:0) → Phosphatidylglycerol (dioctadecanoyl, n-C18:0) + phosphate in the cytoplasm. phosphatidylglycerol phosphate phosphatase (n-C18:0) (EC 3.1.3.27), encoded by g.207204.CDS.2368. MetaNetX MNXR69686.
- H2O + Phosphatidylglycerol (dioctadecanoyl, n-C18:0) → 2-Acyl-sn-glycero-3-phosphoglycerol (n-C18:0) + H+ + octadecanoate (n-C18:0) in the cytoplasm. Phospholipase A1 (phosphatidylglycerol, n-C18:0) (EC 3.1.1.32), encoded by g.207204.CDS.2255. MetaNetX MNXR94254.
- 2-Acyl-sn-glycero-3-phosphoglycerol (n-C18:0) + H2O → Glycerophosphoglycerol + H+ + octadecanoate (n-C18:0) in the cytoplasm. Lysophospholipase L2 (2-acylglycerophosphoglycerol, n-C18:0) (EC 3.1.1.5), encoded by g.207204.CDS.196 or g.207204.CDS.202. MetaNetX MNXR94226.
- 2-Acyl-sn-glycero-3-phosphoethanolamine (n-C18:0) + H+ + octadecanoate (n-C18:0) → H2O + phosphatidylethanolamine (dioctadecanoyl, n-C18:0) in the cytoplasm. Phospholipase A1 (phosphatidylethanolamine, n-C18:0), reversed (EC 3.1.1.32), encoded by g.207204.CDS.2255. MetaNetX MNXR69733.
- H2O + phosphatidylethanolamine (dioctadecanoyl, n-C18:0) → 1-Acyl-sn-glycero-3-phosphoethanolamine (n-C18:0) + H+ + octadecanoate (n-C18:0) in the cytoplasm. Phospholipase A2 (phosphatidylethanolamine, n-C18:0) (EC 3.1.1.4), encoded by g.207204.CDS.2255. MetaNetX MNXR80405.
- 1-Acyl-sn-glycero-3-phosphoethanolamine (n-C18:0) + H2O → sn-Glycero-3-phosphoethanolamine + H+ + octadecanoate (n-C18:0) in the cytoplasm. Lysophospholipase L1 (2-acylglycerophosphoethanolamine, n-C18:0) (EC 3.1.1.5), encoded by g.207204.CDS.196 or g.207204.CDS.202. MetaNetX MNXR80382.
- H2O + Phosphatidylglycerol (dioctadecanoyl, n-C18:0) → 1-Acyl-sn-glycero-3-phosphoglycerol (n-C18:0) + H+ + octadecanoate (n-C18:0) in the cytoplasm. Phospholipase A2 (phosphatidylglycerol, n-C18:0) (EC 3.1.1.4), encoded by g.207204.CDS.2255. MetaNetX MNXR94265.
- 1-Acyl-sn-glycero-3-phosphoglycerol (n-C18:0) + H2O → Glycerophosphoglycerol + H+ + octadecanoate (n-C18:0) in the cytoplasm. Lysophospholipase L1 (2-acylglycerophosphoglycerol, n-C18:0) (EC 3.1.1.5), encoded by g.207204.CDS.202 or g.207204.CDS.196. MetaNetX MNXR94202.
- CDP-1,2-dioctadecanoylglycerol + L-serine → CMP + H+ + phosphatidylserine (dioctadecanoyl, n-C18:0) in the cytoplasm. Phosphatidylserine syntase (n-C18:0) (EC 2.7.8.8), encoded by g.207204.CDS.686. MetaNetX MNXR69817.
- H+ + phosphatidylserine (dioctadecanoyl, n-C18:0) → CO2 + phosphatidylethanolamine (dioctadecanoyl, n-C18:0) in the cytoplasm. Phosphatidylserine decarboxylase (n-C18:0) (EC 4.1.1.65), encoded by g.207204.CDS.729. MetaNetX MNXR69806.
- H2O + 1,2-dioctadecanoyl-sn-glycerol 3-phosphate → 2-octadecanoyl-sn-glycerol 3-phosphate + octadecanoate (n-C18:0) in the cytoplasm. Phospholipase A1 (phosphatidate, n-C18:0) (EC 3.1.1.32), encoded by g.207204.CDS.2255. MetaNetX MNXR83916.
- 2-octadecanoyl-sn-glycerol 3-phosphate + H2O → Glycerol 3-phosphate + 2 H+ + octadecanoate (n-C18:0) in the cytoplasm. Lysophospholipase L2 (2-acylglycerophosphotidate, n-C18:0) (EC 3.1.1.5), encoded by g.207204.CDS.202 or g.207204.CDS.196. MetaNetX MNXR83225.
- Glycerol 3-phosphate + cis-octadec-11-enoyl-[acyl-carrier protein] (n-C18:1) → 1-octadec-11-enoyl-sn-glycerol 3-phosphate + acyl carrier protein in the cytoplasm. glycerol-3-phosphate acyltransferase (C18:1) (EC 2.3.1.15), encoded by g.207204.CDS.1847 or g.207204.CDS.384 or (g.207204.CDS.2953 and g.207204.CDS.3765). MetaNetX MNXR82928.
- 1-octadec-11-enoyl-sn-glycerol 3-phosphate + cis-octadec-11-enoyl-[acyl-carrier protein] (n-C18:1) → acyl carrier protein + 1,2-dioctadec-11-enoyl-sn-glycerol 3-phosphate in the cytoplasm. 1-octadec-7-enoyl-sn-glycerol 3-phosphate O-acyltransferase (n-C18:1) (EC 2.3.1.51), encoded by g.207204.CDS.3684 or g.207204.CDS.2653 or g.207204.CDS.374 or g.207204.CDS.2194. MetaNetX MNXR81588.
- CTP + H+ + 1,2-dioctadec-11-enoyl-sn-glycerol 3-phosphate → CDP-1,2-dioctadec-11-enoylglycerol + Diphosphate in the cytoplasm. CDP-diacylglycerol synthetase (n-C18:1) (EC 2.7.7.41), encoded by g.207204.CDS.553. MetaNetX MNXR68654.
- CDP-1,2-dioctadec-11-enoylglycerol + Glycerol 3-phosphate → CMP + H+ + Phosphatidylglycerophosphate (dioctadec-11-enoyl, n-C18:1) in the cytoplasm. Phosphatidylglycerol synthase (n-C18:1) (EC 2.7.8.5), encoded by g.207204.CDS.879. MetaNetX MNXR69699.
- H2O + Phosphatidylglycerophosphate (dioctadec-11-enoyl, n-C18:1) → Phosphatidylglycerol (dioctadec-11-enoyl, n-C18:1) + phosphate in the cytoplasm. phosphatidylglycerol phosphate phosphatase (n-C18:1) (EC 3.1.3.27), encoded by g.207204.CDS.2368. MetaNetX MNXR69687.
- H2O + Phosphatidylglycerol (dioctadec-11-enoyl, n-C18:1) → 2-Acyl-sn-glycero-3-phosphoglycerol (n-C18:1) + H+ + octadecenoate (n-C18:1) in the cytoplasm. Phospholipase A1 (phosphatidylglycerol, n-C18:1) (EC 3.1.1.32), encoded by g.207204.CDS.2255. MetaNetX MNXR94255.
- 2-Acyl-sn-glycero-3-phosphoglycerol (n-C18:1) + H2O → Glycerophosphoglycerol + H+ + octadecenoate (n-C18:1) in the cytoplasm. Lysophospholipase L2 (2-acylglycerophosphoglycerol, n-C18:1) (EC 3.1.1.5), encoded by g.207204.CDS.202 or g.207204.CDS.196. MetaNetX MNXR94227.
- H2O + Phosphatidylglycerol (dioctadec-11-enoyl, n-C18:1) → 1-Acyl-sn-glycero-3-phosphoglycerol (n-C18:1) + H+ + octadecenoate (n-C18:1) in the cytoplasm. Phospholipase A2 (phosphatidylglycerol, n-C18:1) (EC 3.1.1.4), encoded by g.207204.CDS.2255. MetaNetX MNXR69763.
- 1-Acyl-sn-glycero-3-phosphoglycerol (n-C18:1) + H2O → Glycerophosphoglycerol + H+ + octadecenoate (n-C18:1) in the cytoplasm. Lysophospholipase L1 (2-acylglycerophosphoglycerol, n-C18:1) (EC 3.1.1.5), encoded by g.207204.CDS.202 or g.207204.CDS.196. MetaNetX MNXR69346.
- CDP-1,2-dioctadec-11-enoylglycerol + L-serine → CMP + H+ + phosphatidylserine (dioctadec-11-enoyl, n-C18:1) in the cytoplasm. Phosphatidylserine syntase (n-C18:1) (EC 2.7.8.8), encoded by g.207204.CDS.686. MetaNetX MNXR69818.
- H+ + phosphatidylserine (dioctadec-11-enoyl, n-C18:1) → CO2 + phosphatidylethanolamine (dioctadec-11-enoyl, n-C18:1) in the cytoplasm. Phosphatidylserine decarboxylase (n-C18:1) (EC 4.1.1.65), encoded by g.207204.CDS.729. MetaNetX MNXR69807.
- H2O + phosphatidylethanolamine (dioctadec-11-enoyl, n-C18:1) → 2-Acyl-sn-glycero-3-phosphoethanolamine (n-C18:1) + H+ + octadecenoate (n-C18:1) in the cytoplasm. Phospholipase A1 (phosphatidylethanolamine, n-C18:1) (EC 3.1.1.32), encoded by g.207204.CDS.2255. MetaNetX MNXR94248.
- 2-Acyl-sn-glycero-3-phosphoethanolamine (n-C18:1) + H2O → sn-Glycero-3-phosphoethanolamine + H+ + octadecenoate (n-C18:1) in the cytoplasm. Lysophospholipase L2 (2-acylglycerophosphoethanolamine, n-C18:1) (EC 3.1.1.5), encoded by g.207204.CDS.196 or g.207204.CDS.202. MetaNetX MNXR94220.

Subsystem: Glycerophospholipid metabolism